One subsystem of Gut microbiome atlas model msp_0470, a genome-scale metabolic model of unclassified Prevotellaceae (metagenomic species pangenome msp_0470): 12 reactions.
The model file names no subsystems; reactions are grouped by the subsystem or pathway that their identifiers have in BiGG, VMH, KEGG or MetaCyc, so a group may be only a fragment of its pathway.

reaction | equation | compartment | EC | gene rule | PMID
UDPglucose:NAD+ oxidoreductase | H2O + 2 NAD + UDP-glucose => 2 NADH + 3 H+ + UDPglucuronate | cytosol | 1.1.1.22 | - | -
D-xylose:NADP+ 1-oxidoreductase | NADP + Xylose <=> NADPH + H+ + D-Xylonolactone | cytosol | 1.1.1.179 | - | -
D-Altronate hydro-lyase | D-Altronate => H2O + 2-keto-3-deoxygluconate | cytosol | 4.2.1.7 | - | -
ATP:D-xylulose 5-phosphotransferase | ATP + D-Lyxulose => ADP + D-Xylulose5-phosphate | cytosol | 2.7.1.17 | - | -
ATP:L-rhamnulose 1-phosphotransferase | ATP + L-Lyxulose <=> ADP + L-Xylulose 1-phosphate | cytosol | 2.7.1.5 | - | -
D-Altronate:NAD+ 3-oxidoreductase | NAD + D-Altronate <=> NADH + H+ + D-Tagaturonate | cytosol | 1.1.1.58 | - | -
CTP:D-ribitol-5-phosphate cytidylyltransferase | CTP + Ribitol 5-phosphate <=> PPi + CDP-ribitol | cytosol | 2.7.7.40 | - | -
D-mannonate hydro-lyase | D-Mannonate => H2O + 2-keto-3-deoxygluconate | cytosol | 4.2.1.8 | - | -
D-arabinitol:NADP+ oxidoreductase | NADPH + H+ + D-Lyxulose => NADP + D-Lyxitol | cytosol | 1.1.1.287 | - | -
D-arabinitol:NADP+ oxidoreductase | NADP + D-Lyxitol <=> NADPH + H+ + D-Ribulose | cytosol | 1.1.1.287 | - | -
rxn05122 | H2O + Digalacturonate => 2 D-Galacturonate | cytosol | 3.2.1.67 | - | -
beta-D-Glucuronoside glucuronosohydrolase | H2O + Glucuronide => Alcohol + Glucuronate | cytosol | 3.2.1.31 | - | -

Subsystem: Pentose and glucuronate interconversions